One subsystem of Chlorella Ohadii GEM (fayazsoleymani/c_ohadii_GEM), a genome-scale metabolic model of Chlorella ohadii: 17 reactions and 18 genes.

reaction | equation | compartment | EC | gene rule | PMID
phosphatidylcholine 2-acylhydrolase | Phosphatidylcholine + H2O => Fatty acid + 1-Acyl-sn-glycero-3-phosphocholine | cytoplasm | - | KAI7841834.1 or KAI7843050.1 or KAI7838584.1 or KAI7844766.1 or KAI7838626.1 or KAI7837581.1 or KAI7841330.1 or KAI7845669.1 | -
phosphatidylcholine 1-acylhydrolase | Phosphatidylcholine + H2O => Fatty acid + 2-Acyl-sn-glycero-3-phosphocholine | cytoplasm | - | KAI7836902.1 | -
2-Acyl-sn-glycero-3-phosphocholine acylhydrolase | 2-Acyl-sn-glycero-3-phosphocholine + H2O => Fatty acid + sn-Glycero-3-phosphocholine | cytoplasm | - | KAI7839863.1 or KAI7839106.1 | -
phosphatidylethanolamine 2-acylhydrolase | Phosphatidylethanolamine + H2O => Fatty acid + 1-Acyl-sn-glycero-3-phosphoethanolamine | cytoplasm | - | KAI7841834.1 or KAI7843050.1 or KAI7838584.1 or KAI7844766.1 or KAI7838626.1 or KAI7837581.1 or KAI7841330.1 or KAI7845669.1 | -
1-Acyl-sn-glycero-3-phosphoethanolamine aldehydohydrolase | 1-Acyl-sn-glycero-3-phosphoethanolamine + H2O => Fatty acid + sn-glycero-3-phosphoethanolamine | cytoplasm | - | KAI7839863.1 or KAI7839106.1 | -
phosphatidylethanolamine 1-acylhydrolase | Phosphatidylethanolamine + H2O => Fatty acid + 2-Acyl-sn-glycero-3-phosphoethanolamine | cytoplasm | - | KAI7836902.1 | -
L-2-Lysophosphatidylethanolamine aldehydohydrolase | 2-Acyl-sn-glycero-3-phosphoethanolamine + H2O => Fatty acid + sn-glycero-3-phosphoethanolamine | cytoplasm | - | KAI7839863.1 or KAI7839106.1 | -
3-sn-phosphatidyl-L-serine sn-1 acylhydrolase | Phosphatidylserine + H2O => Fatty acid + 2-Acyl-sn-glycero-3-phosphoserine | cytoplasm | - | KAI7836902.1 | -
Acyl-CoA:1-acyl-sn-glycero-3-phosphoethanolamine O-acyltransferase | Acyl-CoA + 1-Acyl-sn-glycero-3-phosphoethanolamine => CoA + Phosphatidylethanolamine | endoplasmicReticulum | - | KAI7837279.1 | -
acyl-CoA:1-acyl-sn-glycero-3-phosphoinositol O-acyltransferase | Acyl-CoA + 1-Acylglycerophosphoinositol => 1-Phosphatidyl-D-myo-inositol + CoA | endoplasmicReticulum | - | KAI7837279.1 | -
acyl-CoA:1-acyl-sn-glycero-3-phosphoserine O-acyltransferase | Acyl-CoA + 1-Acyl-sn-glycero-3-phosphoserine => CoA + Phosphatidylserine | endoplasmicReticulum | - | KAI7837279.1 | -
acyl-CoA:1-acyl-sn-glycero-3-phosphoglycerol O-acyltransferase | Acyl-CoA + 1-Acyl-sn-glycero-3-phosphoglycerol => Phosphatidylglycerol + CoA | endoplasmicReticulum | - | KAI7837279.1 or KAI7842578.1 | -
R09037 | Monolysocardiolipin + Acyl-CoA => Cardiolipin + CoA | cytoplasm | - | KAI7837385.1 or KAI7842619.1 | -
cardiolipin acylhydrolase | H2O + Cardiolipin => Fatty acid + Monolysocardiolipin | mitochondrion | - | KAI7842294.1 | -
S-adenosyl-L-methionine:1,2-diacyl-sn-glycerol 3-amino-3-carboxypropyltransferase | S-adenosyl-L-methionine + 1,2-Diacyl-sn-glycerol => Diacylglycerylhomoserine + S-methyl-5'-thioadenosine | cytoplasm | - | KAI7839519.1 | -
S-adenosylmethionine:diacylglycerylhomoserine N-methyltransferase (diacylglyceryl-N,N,N-trimethylhomoserine-forming) | Diacylglycerylhomoserine + 3 S-adenosyl-L-methionine => 3 S-adenosyl-L-homocysteine + Diacylglyceryl-N,N,N-trimethylhomoserine | cytoplasm | - | KAI7839519.1 | -
R12757 | L-serine => CO2 + ethanolamine | cytoplasm | - | KAI7846108.1 | -

Genes: KAI7841834.1, KAI7843050.1, KAI7838584.1, KAI7844766.1, KAI7838626.1, KAI7837581.1, KAI7841330.1, KAI7845669.1, KAI7836902.1, KAI7839863.1, KAI7839106.1, KAI7837279.1, KAI7842578.1, KAI7837385.1, KAI7842619.1, KAI7842294.1, KAI7839519.1, KAI7846108.1

Subsystem: Glycerophospholipid metabolism